One subsystem of Path2Models BMID000000140665, a genome-scale metabolic model of Clavispora lusitaniae (strain ATCC 42720): 9 reactions and 8 genes.
The model assigns no subsystems; reactions are grouped by the KEGG pathway of their KEGG reaction, so a group may be only a fragment of its pathway. Arrows are two-way because the pipeline did not curate directions.

reaction | equation | compartment | EC | gene rule | PMID
Hydrogen selenide:NADP+ oxidoreductase | 2 H(+) + 3 H2O + 3 NADP(+) + hydrogen selenide <-> 5 H(+) + selenous acid + 3 NADPH | intracellular | 1.8.1.2, 1.8.1.9 | CLUG_03778 | -
Selenomethionine methanethiol-lyase (deaminating) | NH4(+) + 2-oxobutanoate + methylselenol <-> L-selenomethionine + H2O | intracellular | 4.4.1.1, 4.4.1.11 | CLUG_02784 | -
Selenomethionine:tRNAMet ligase (AMP-forming) | diphosphate(3-) + AMP + Sem-tRNA(Met) <-> L-selenomethionine + ATP + tRNA(Met) | intracellular | 6.1.1.10 | CLUG_01795 or CLUG_01799 | -
5-methyltetrahydropteroyltri-L-glutamate:L-selenohomocysteine Se-methyltransferase | 5 H(+) + L-selenomethionine + tetrahydropteroyltri-L-glutamate(4-) <-> 5 H(+) + selenohomocysteine + 5-methyltetrahydropteroyltri-L-glutamate(4-) | intracellular | 2.1.1.13, 2.1.1.14 | CLUG_00395 | -
Selenocystathionine L-homocysteine-lyase (deaminating) | 2 H(+) + NH4(+) + pyruvate + selenohomocysteine <-> 2 H(+) + L-selenocystathionine + H2O | intracellular | 4.4.1.8 | CLUG_00787 | -
O-phosphorylhomoserine:selenocysteine Se-(3-amino-3-carboxypropyl)transferase | H(+) + O-phosphonato-L-homoserine(2-) + L-selenocysteine zwitterion <-> H(+) + L-selenocystathionine + phosphate | intracellular | 2.5.1.-, 2.5.1.48 | CLUG_04489 | -
O4-succinyl-L-homoserine:L-selenocysteine Se-(3-amino-3-carboxypropyl)transferase | H(+) + L-selenocystathionine + succinate(2-) <-> L-selenocysteine zwitterion + O-succinyl-L-homoserinate(1-) | intracellular | 2.5.1.48 | CLUG_04489 | -
ATP:selenate adenylyltransferase | 2 H(+) + selenic acid + ATP <-> 2 H(+) + diphosphate(3-) + adenosine 5'-phosphoselenate | intracellular | 2.7.7.4 | CLUG_04243 | -
methaneselenol:NADP+ oxidoreductase | 2 H2O + 2 NADP(+) + methylselenol <-> 2 H(+) + Methylselenic acid + 2 NADPH | intracellular | 1.8.1.9 | CLUG_03778 | -

Subsystem: Selenocompound metabolism